Staphylococcus halotolerans KG4-3

Carbohydrate-active enzymes of this genome, by CAZy family (locus or protein name [GenBank protein]).
Taxonomy ID: 3093634
Lineage: cellular organisms; Bacteria; Bacillati; Bacillota; Bacilli; Caryophanales; Staphylococcaceae; Staphylococcus
Glycoside Hydrolases (GH) in 20 proteins; GlycosylTransferases (GT) in 27 proteins; Carbohydrate Esterases (CE) in 2 proteins; Carbohydrate-Binding Modules (CBM) in 5 proteins

GH1
  SD311_013540 (AscB) [XEM97100.1]
  SD311_011215 [XEM96656.1]
GH2
  SD311_011590 (UidA) [XEM96729.1]
  SD311_013360 [XEM97065.1]
GH13
  SD311_007115 [XEM95919.1]
  SD311_001485 (TreC) [XEM97484.1]
GH25
  SD311_000915 [XEM97375.1]
GH32
  SD311_009385 [XEM96315.1]
GH43
  SD311_013890 [XEM97165.1]
GH73
  SD311_004520 [XEM98043.1]
  SD311_010630 [XEM96544.1]
  SD311_008405 [XEM96163.1]
  SD311_000010 [XEM97204.1]
GH120
  SD311_000040 [XEM97210.1]
GH170
  SD311_010670 [XEM96551.1]
GHnc
  SD311_013155 [XEM97026.1]
  SD311_009655 [XEM96363.1]
  SD311_011290 [XEM96671.1]
  SD311_005220 [XEM98178.1]
  SD311_013160 [XEM97027.1]
GT1
  SD311_000080 [XEM97216.1]
GT2
  SD311_005285 [XEM98190.1]
  SD311_005355 [XEM98202.1]
  SD311_013995 [XEM97185.1]
  SD311_012580 [XEM96917.1]
  SD311_002770 [XEM97707.1]
  SD311_011850 [XEM96780.1]
  SD311_013420 [XEM97077.2]
  SD311_008505 [XEM98565.1]
  SD311_013305 [XEM97054.1]
  SD311_003095 [XEM97772.1]
GT4
  SD311_005295 [XEM98192.1]
  SD311_010960 [XEM96606.1]
  SD311_006430 [XEM98406.1]
  SD311_000355 [XEM97268.1]
  SD311_006915 (BshA) [XEM98500.1]
GT26
  SD311_002740 (TarA) [XEM97701.1]
GT28
  SD311_004355 [XEM98013.1]
  SD311_006740 [XEM98467.1]
GT51
  SD311_008205 [XEM96125.1]
  SD311_006875 [XEM98492.1]
  SD311_009015 (SgtB) [XEM96243.1]
GT119
  SD311_008720 [XEM96215.1]
  SD311_000590 [XEM97313.1]
  SD311_004835 [XEM98104.1]
  SD311_009600 [XEM96353.1]
GTnc
  SD311_002010 [XEM97560.1]
CE9
  SD311_003080 (NagA) [XEM97769.1]
CEnc
  SD311_002055 [XEM97569.1]
CBM50
  SD311_007015 (EbpS) [XEM95901.1]
CBM50+CBM50
  SD311_002875 [XEM97728.1]
  SD311_003350 [XEM97822.1]
CBM50+CBM50+CBM50
  SD311_000965 [XEM97385.1]
  SD311_001430 [XEM97474.1]